One subsystem of EMBL GEMs Stackebrandtia nassauensis DSM 44728, a genome-scale metabolic model of Stackebrandtia nassauensis DSM 44728: 5 reactions and 7 genes.
The model file names no subsystems; reactions are grouped by the subsystem or pathway that their identifiers have in BiGG, VMH, KEGG or MetaCyc, so a group may be only a fragment of its pathway.

- L-Alanine ⇌ D-Alanine in the cytosol. Alanine racemase (EC 5.1.1.1), encoded by WP_013015844.1.
- 2-Oxoglutarate + L-Alanine ⇌ L-Glutamate + Pyruvate in the cytosol. L-alanine transaminase (EC 2.6.1.2), encoded by WP_013018556.1.
- 2-Oxoglutarate + L-Aspartate ⇌ L-Glutamate + Oxaloacetate in the cytosol. Aspartate transaminase (EC 2.6.1.1), encoded by WP_013017765.1 or WP_013019407.1 or WP_013020704.1.
- L-Aspartate + ATP + L-Glutamine + H2O → AMP + L-Asparagine + L-Glutamate + H+ + Diphosphate in the cytosol. Asparagine synthase (glutamine-hydrolysing) (EC 6.3.5.4), encoded by WP_013018291.1.
- L-Aspartate + H2O + O2 → Hydrogen peroxide + Ammonium + Oxaloacetate in the cytosol. L-aspartate oxidase (EC 1.4.3.2), encoded by WP_041625349.1.

Genes: WP_013015844.1, WP_013018556.1, WP_013018291.1, WP_041625349.1, WP_013017765.1, WP_013019407.1, WP_013020704.1

Subsystem: Alanine and Aspartate Metabolism